A KEGG organism pathway
Organism: Exiguobacterium alkaliphilum (Prokaryotes > Bacteria > Bacilli > Exiguobacterium)
Projected from a reference pathway through KEGG orthologs, so not all of it need apply to this organism.

Reaction sequence 1:
1. D-Galactose <=> alpha-D-Galactose (R10619, EC 5.1.3.3). Catalysed by aldose 1-epimerase: KB235_04730.
2. alpha-D-Galactose => alpha-D-Galactose 1-phosphate. ATP + alpha-D-Galactose <=> ADP + alpha-D-Galactose 1-phosphate (R01092, EC 2.7.1.6). Catalysed by galactokinase: KB235_04330.
3. alpha-D-Galactose 1-phosphate + UDP-glucose <=> UDP-alpha-D-galactose + D-Glucose 1-phosphate. UDP-glucose + alpha-D-Galactose 1-phosphate <=> D-Glucose 1-phosphate + UDP-alpha-D-galactose (R00955, EC 2.7.7.12). Catalysed by UDPglucose--hexose-1-phosphate uridylyltransferase: KB235_04340.
4. UDP-alpha-D-galactose <=> UDP-glucose. UDP-glucose <=> UDP-alpha-D-galactose (R00291, EC 5.1.3.2). Catalysed by UDP-glucose 4-epimerase: galE (KB235_04615), galE (KB235_04335).

Further reactions:
- D-Tagatose 6-phosphate <=> D-Tagatose 1,6-bisphosphate. D-Tagatose 6-phosphate + ATP <=> D-Tagatose 1,6-bisphosphate + ADP (R03236, EC 2.7.1.11, 2.7.1.144). Catalysed by 6-phosphofructokinase 1: pfkA (KB235_07085); tagatose 6-phosphate kinase: KB235_15140.
- D-Tagatose 1,6-bisphosphate <=> Glycerone phosphate + D-Glyceraldehyde 3-phosphate (R01069, EC 4.1.2.40). Catalysed by tagatose 1,6-diphosphate aldolase: lacD (KB235_15145).
- D-Tagatose 6-phosphate <=> D-Tagatose 1,6-bisphosphate. CTP + D-Tagatose 6-phosphate <=> CDP + D-Tagatose 1,6-bisphosphate (R03237, EC 2.7.1.11). Catalysed by 6-phosphofructokinase 1: pfkA.
- D-Tagatose 6-phosphate <=> D-Tagatose 1,6-bisphosphate. UTP + D-Tagatose 6-phosphate <=> UDP + D-Tagatose 1,6-bisphosphate (R03238, EC 2.7.1.11). Catalysed by 6-phosphofructokinase 1: pfkA.
- D-Tagatose 6-phosphate <=> D-Tagatose 1,6-bisphosphate. ITP + D-Tagatose 6-phosphate <=> IDP + D-Tagatose 1,6-bisphosphate (R03239, EC 2.7.1.11). Catalysed by 6-phosphofructokinase 1: pfkA.
- Galactitol => Galactitol 1-phosphate. Galactitol + Protein N(pi)-phospho-L-histidine <=> Galactitol 1-phosphate + Protein histidine (R05570, EC 2.7.1.200). Catalysed by galactitol PTS system EIIA component: KB235_13010.
- alpha-D-Glucose <=> alpha-D-Glucose 6-phosphate. ATP + alpha-D-Glucose <=> ADP + alpha-D-Glucose 6-phosphate (R01786, EC 2.7.1.2). Catalysed by glucokinase: KB235_07695.
- Lactose => Lactose 6'-phosphate. Protein N(pi)-phospho-L-histidine + Lactose <=> Protein histidine + Lactose 6'-phosphate (R04393, EC 2.7.1.207). Catalysed by lactose PTS system EIIA component: KB235_15120; lactose PTS system EIICB component: KB235_15115.
- D-Galactose 6-phosphate <=> D-Tagatose 6-phosphate (R03240, EC 5.3.1.26). Catalysed by galactose-6-phosphate isomerase: lacA (KB235_15130), lacB (KB235_15135).
- alpha-D-Galactosyl-(1->3)-1D-myo-inositol <=> D-Galactose + myo-Inositol. alpha-D-Galactosyl-(1->3)-1D-myo-inositol + H2O <=> myo-Inositol + D-Galactose (R01194, EC 3.2.1.22). Catalysed by alpha-galactosidase: KB235_04350.
- Raffinose => Sucrose. Raffinose + H2O <=> D-Galactose + Sucrose (R01103, EC 3.2.1.22). Catalysed by alpha-galactosidase: KB235_04350.
- Sucrose => D-Glucose + D-Fructose. Sucrose + H2O <=> D-Fructose + D-Glucose (R00801, EC 3.2.1.10, 3.2.1.20, 3.2.1.26). Catalysed by oligo-1,6-glucosidase: KB235_00735, KB235_04210; alpha-glucosidase: KB235_01155, KB235_03695; beta-fructofuranosidase: KB235_09665, KB235_04170.
- Raffinose => Melibiose. Raffinose + H2O <=> Melibiose + D-Fructose (R02410, EC 3.2.1.26). Catalysed by beta-fructofuranosidase: KB235_09665, KB235_04170.
- Melibiose => D-Galactose + D-Glucose. Melibiose + H2O <=> D-Galactose + D-Glucose (R01101, EC 3.2.1.22). Catalysed by alpha-galactosidase: KB235_04350.
- Stachyose => D-Galactose + Raffinose. Stachyose + H2O <=> Raffinose + D-Galactose (R03634, EC 3.2.1.22). Catalysed by alpha-galactosidase: KB235_04350.
- Stachyose => D-Gal alpha 1->6D-Gal alpha 1->6D-Glucose. Stachyose + H2O <=> D-Gal alpha 1->6D-Gal alpha 1->6D-Glucose + D-Fructose (R03635, EC 3.2.1.26). Catalysed by beta-fructofuranosidase: KB235_09665, KB235_04170.
- D-Gal alpha 1->6D-Gal alpha 1->6D-Glucose => Melibiose + D-Galactose. D-Gal alpha 1->6D-Gal alpha 1->6D-Glucose + H2O <=> D-Galactose + Melibiose (R05549, EC 3.2.1.22). Catalysed by alpha-galactosidase: KB235_04350.
- D-Glucose 1-phosphate <=> UDP-glucose. UTP + D-Glucose 1-phosphate <=> Diphosphate + UDP-glucose (R00289, EC 2.7.7.9). Catalysed by UTP--glucose-1-phosphate uridylyltransferase: galU (KB235_04640), galU (KB235_06250).
- D-Glucose 1-phosphate <=> alpha-D-Glucose 6-phosphate (R00959, EC 5.4.2.2). Catalysed by phosphoglucomutase: KB235_13160.
- 3-beta-D-Galactosyl-sn-glycerol <=> Glycerol + D-Galactose. 3-beta-D-Galactosyl-sn-glycerol + H2O <=> D-Galactose + Glycerol (R01104, EC 3.2.1.22). Catalysed by alpha-galactosidase: KB235_04350.
- Epimelibiose <=> D-Mannose + D-Galactose. Epimelibiose + H2O <=> D-Mannose + D-Galactose (R01329, EC 3.2.1.22). Catalysed by alpha-galactosidase: KB235_04350.
- Melibiitol <=> D-Sorbitol + D-Galactose. Melibiitol + H2O <=> D-Sorbitol + D-Galactose (R02926, EC 3.2.1.22). Catalysed by alpha-galactosidase: KB235_04350.

The pathway described above: Galactose metabolism - Exiguobacterium alkaliphilum
KEGG pathway eap00052
Class: Metabolism > Carbohydrate metabolism

Modules complete in this genome:
- Galactose degradation, Leloir pathway, galactose => alpha-D-glucose-1P (M00632)
- UDP-Gal biosynthesis, Gal => UDP-Gal (M00554)
